Carbohydrate metabolism > nucleotide sugar biosynthesis > GDP-L-fucose biosynthesis
Petunia axillaris, MapMan bin assignment (PLAZA 5.0)

Identifier: 3.13.2
Parent bin: Carbohydrate metabolism > nucleotide sugar biosynthesis
Child terms with annotated genes: Carbohydrate metabolism > nucleotide sugar biosynthesis > GDP-L-fucose biosynthesis > de novo biosynthesis (3); Carbohydrate metabolism > nucleotide sugar biosynthesis > GDP-L-fucose biosynthesis > salvage biosynthesis (1)

Carbohydrate metabolism > nucleotide sugar biosynthesis > GDP-L-fucose biosynthesis > de novo biosynthesis (3):
Peaxi162Scf00038g00063 Peaxi162Scf00083g00083 Peaxi162Scf00256g00031

Carbohydrate metabolism > nucleotide sugar biosynthesis > GDP-L-fucose biosynthesis > salvage biosynthesis (1):
Peaxi162Scf00345g00024
